Tetrahydrobiopterin biosynthesis in Onchocerca volvulus

Class: Cofactor biosynthesis. Proteins placed by automatic annotation (unreviewed entries).

Other members. Genes: WBGene00244158 (A0A2K6WDY1)
